Toll-like receptor signaling pathway - Camelus bactrianus (Bactrian camel)
KEGG pathway cbai04620
Organism: Camelus bactrianus (Bactrian camel) (Eukaryotes > Animals > Mammals > Artiodactyla)
Genes are placed on KEGG's reference pathway by orthology. The organism may not use every step.
Class: Organismal Systems > Immune system

Specific families of pattern recognition receptors are responsible for detecting microbial pathogens and generating innate immune responses. Toll-like receptors (TLRs) are membrane-bound receptors identified as homologs of Toll in Drosophila. Mammalian TLRs are expressed on innate immune cells, such as macrophages and dendritic cells, and respond to the membrane components of Gram-positive or Gram-negative bacteria. Pathogen recognition by TLRs provokes rapid activation of innate immunity by inducing production of proinflammatory cytokines and upregulation of costimulatory molecules. TLR signaling pathways are separated into two groups: a MyD88-dependent pathway that leads to the production of proinflammatory cytokines with quick activation of NF-{kappa}B and MAPK, and a MyD88-independent pathway associated with the induction of IFN-beta and IFN-inducible genes, and maturation of dendritic cells with slow activation of NF-{kappa}B and MAPK.

Interactions and regulation (reference wiring, genes placed by orthology)
* Key: -> activation, -| inhibition, => induced expression, =| repressed expression, --- binding, -+- dissociation, ..> indirect effect, -/- lost interaction, ... state change.
* TLR1 --- TLR2
* TLR2 -> RAC1; the complex of MYD88 + TOLLIP + TIRAP
* RAC1 -> PIK3CA group (PIK3CA, PIK3CB, PIK3CD, PIK3R1, PIK3R3, PIK3R2)
* PIK3CA group -> AKT2/AKT1/AKT3 (indirect effect)
* AKT2/AKT1/AKT3 -> NFKB1/RELA (indirect effect)
* NFKB1/RELA => TNF; IL1B; IL6; IL12A/IL12B; CXCL8; CCL5; 105064291 [CCL3]/105064292 [CCL3]; 105064293 [CCL4]
* LY96 --- TLR4
* TLR4 -> MYD88; TICAM2
* TICAM2 -> TICAM1
* TICAM1 -> TRAF3; the complex of TRAF6 + RIPK1
* the complex of TRAF6 + RIPK1 -> MAP3K7
* MAP3K7 -> IKBKB; MAP2K3/MAP2K6; MAP2K4/MAP2K7 (phosphorylation)
* IKBKB phosphorylates NFKBIA
* NFKBIA -| NFKB1/RELA
* MAP2K4/MAP2K7 phosphorylates MAPK9/MAPK8/MAPK10
* MAPK9/MAPK8/MAPK10 phosphorylates FOS/JUN
* FOS/JUN => TNF; IL1B; IL6; IL12A/IL12B; CXCL8; CCL5; 105064291 [CCL3]/105064292 [CCL3]; 105064293 [CCL4]
* MAP2K3/MAP2K6 phosphorylates MAPK13 group (MAPK13, MAPK14, MAPK12, MAPK11)
* MAPK13 group -> FOS/JUN
* TRAF3 -> the complex of TBK1 + IKBKE
* the complex of TBK1 + IKBKE -> IRF7; IRF3 (phosphorylation)
* IRF7 => 105061875 [IFNA] group (105061875 [IFNA], 105061876 [IFNA], 105061880 [IFNA], 105061913 [IFNA], 105082393 [IFNA]); IFNB1
* IRF3 => CD40; CD80; CD86; IFNB1; CXCL10; CXCL11; CXCL9
* MYD88 -> the complex of IRAK1 + IRAK4; FADD
* FADD -> CASP8
* the complex of IRAK1 + IRAK4 -> TRAF6
* TRAF6 -> MAP3K7; IRF5
* IRF5 => TNF; IL1B; IL6; IL12A/IL12B; CXCL8; CCL5; 105064291 [CCL3]/105064292 [CCL3]; 105061875 [IFNA] group; IFNB1
* IRF5 is linked to 105064293 [CCL4] (relation type not given)
* TLR6 --- TLR2
* CD14 -> TLR4
* the complex of MYD88 + TIRAP -> TRAF6
* TAB1 --- TAB2; MAP3K7
* the complex of IKBKB + CHUK + IKBKG -> NFKB1
* TLR5 -> MYD88
* RIPK1 -| TRAF6
* MAP3K8 -| NFKB1
* MAP3K8 phosphorylates MAP2K1/MAP2K2
* MAP2K1/MAP2K2 phosphorylates MAPK1/MAPK3
* MAPK1/MAPK3 -> FOS/JUN
* TLR9 -> MYD88
* MYD88 -> IRAK1
* TLR3 -> TICAM1
* TLR7/TLR8 --- MYD88
* IRAK4 --- TRAF6
* IRAK4 -> IRAK1 (phosphorylation)
* IRAK1 -> IRF7 (phosphorylation)
* TRAF6 -> IRF7 (phosphorylation)
* SPP1 -> IRF7
* CHUK phosphorylates IRF7
* 105061875 [IFNA] group -> IFNAR1/IFNAR2
* IFNAR1/IFNAR2 -> JAK1; TYK2
* TYK2 -> the complex of IRF9 + STAT2 + STAT1
* the complex of IRF9 + STAT2 + STAT1 => CXCL10; CXCL11
* JAK1 -> the complex of IRF9 + STAT2 + STAT1
* IFNB1 -> IFNAR1/IFNAR2
* STAT1 => CXCL9

Genes
* PIK3CA (105063312): LOW QUALITY PROTEIN: phosphatidylinositol 4,5-bisphosphate 3-kinase catalytic subunit alpha isoform [K00922; EC 2.7.1.153]
* PIK3CB (105066839): LOW QUALITY PROTEIN: phosphatidylinositol 4,5-bisphosphate 3-kinase catalytic subunit beta isoform [K00922; EC 2.7.1.153]
* PIK3CD (105071167): LOW QUALITY PROTEIN: phosphatidylinositol 4,5-bisphosphate 3-kinase catalytic subunit delta isoform [K00922; EC 2.7.1.153]
* CTSK (105071740): cathepsin K [K01371; EC 3.4.22.38]
* FADD (105070436): FAS-associated death domain protein [K02373]
* NFKB1 (105067913): nuclear factor NF-kappa-B p105 subunit isoform X1 [K02580]
* PIK3R1 (105064416): phosphatidylinositol 3-kinase regulatory subunit alpha [K02649]
* PIK3R3 (105065663): phosphatidylinositol 3-kinase regulatory subunit gamma [K02649]
* PIK3R2 (105082679): phosphatidylinositol 3-kinase regulatory subunit beta [K02649]
* RIPK1 (105079771): receptor-interacting serine/threonine-protein kinase 1 isoform X1 [K02861; EC 2.7.11.1]
* TNF (105074074): tumor necrosis factor [K03156]
* CD40 (105071882): tumor necrosis factor receptor superfamily member 5 isoform X1 [K03160]
* TRAF3 (105079948): TNF receptor-associated factor 3 isoform X1 [K03174]
* TRAF6 (105076500): TNF receptor-associated factor 6 [K03175; EC 2.3.2.27]
* MAP2K1 (105069422): dual specificity mitogen-activated protein kinase kinase 1 [K04368; EC 2.7.12.2]
* MAP2K2 (105078209): dual specificity mitogen-activated protein kinase kinase 2 [K04369; EC 2.7.12.2]
* MAPK1 (105069349): mitogen-activated protein kinase 1 [K04371; EC 2.7.11.24]
* MAPK3 (105082839): mitogen-activated protein kinase 3 [K04371; EC 2.7.11.24]
* FOS (105075289): proto-oncogene c-Fos [K04379]
* CD14 (105082208): monocyte differentiation antigen CD14 [K04391]
* RAC1 (105077365): ras-related C3 botulinum toxin substrate 1 [K04392]
* CASP8 (105082299): caspase-8 isoform X1 [K04398; EC 3.4.22.61]
* TAB1 (105073104): TGF-beta-activated kinase 1 and MAP3K7-binding protein 1 [K04403]
* TAB2 (105077308): TGF-beta-activated kinase 1 and MAP3K7-binding protein 2 [K04404]
* MAP3K8 (105071706): mitogen-activated protein kinase kinase kinase 8 isoform X1 [K04415; EC 2.7.11.25]
* MAP3K7 (105064109): mitogen-activated protein kinase kinase kinase 7 isoform X1 [K04427; EC 2.7.11.25]
* MAP2K4 (105077599): dual specificity mitogen-activated protein kinase kinase 4 [K04430; EC 2.7.12.2]
* MAP2K7 (105078286): dual specificity mitogen-activated protein kinase kinase 7 [K04431; EC 2.7.12.2]
* MAP2K3 (105084150): dual specificity mitogen-activated protein kinase kinase 3 [K04432; EC 2.7.12.2]
* MAP2K6 (105063918): dual specificity mitogen-activated protein kinase kinase 6 isoform X1 [K04433; EC 2.7.12.2]
* MAPK9 (105062001): mitogen-activated protein kinase 9 isoform X1 [K04440; EC 2.7.11.24]
* MAPK8 (105075609): mitogen-activated protein kinase 8 isoform X1 [K04440; EC 2.7.11.24]
* MAPK10 (105077723): mitogen-activated protein kinase 10 isoform X1 [K04440; EC 2.7.11.24]
* MAPK13 (105064175): mitogen-activated protein kinase 13 [K04441; EC 2.7.11.24]
* MAPK14 (105064176): mitogen-activated protein kinase 14 isoform X1 [K04441; EC 2.7.11.24]
* MAPK12 (105070806): mitogen-activated protein kinase 12 isoform X1 [K04441; EC 2.7.11.24]
* MAPK11 (105070807): mitogen-activated protein kinase 11 [K04441; EC 2.7.11.24]
* JUN (105071674): transcription factor AP-1 [K04448]
* AKT2 (105062855): RAC-beta serine/threonine-protein kinase [K04456; EC 2.7.11.1]
* AKT1 (105079975): RAC-alpha serine/threonine-protein kinase [K04456; EC 2.7.11.1]
* AKT3 (105083596): RAC-gamma serine/threonine-protein kinase [K04456; EC 2.7.11.1]
* CHUK (105081887): inhibitor of nuclear factor kappa-B kinase subunit alpha [K04467; EC 2.7.11.10]
* IL1B (105072137): interleukin-1 beta [K04519]
* IRF9 (105068803): interferon regulatory factor 9 isoform X1 [K04693]
* MYD88 (105061728): myeloid differentiation primary response protein MyD88 isoform X1 [K04729]
* IRAK1 (105076069): interleukin-1 receptor-associated kinase 1 [K04730; EC 2.7.11.1]
* IRAK4 (105081383): interleukin-1 receptor-associated kinase 4 isoform X1 [K04733; EC 2.7.11.1]
* NFKBIA (105079152): NF-kappa-B inhibitor alpha [K04734]
* RELA (105070689): transcription factor p65 [K04735]
* IFNAR1 (105070234): interferon alpha/beta receptor 1 [K05130]
* IFNAR2 (105070236): interferon alpha/beta receptor 2 [K05131]
* TLR1 (105074959): toll-like receptor 1 [K05398]
* LBP (105073481): lipopolysaccharide-binding protein [K05399]
* LY96 (105066195): lymphocyte antigen 96 [K05400]
* TLR3 (105067669): toll-like receptor 3 [K05401]
* TOLLIP (105070449): toll-interacting protein [K05402]
* TIRAP (105074212): toll-interleukin 1 receptor (TIR) domain-containing adaptor protein [K05403]
* TLR7 (105077753): toll-like receptor 7 [K05404]
* IL6 (105079801): interleukin-6 [K05405]
* IL12A (105066646): interleukin-12 subunit alpha [K05406]
* 105064291: regakine-1-like [K05408]
* 105064292: C-C motif chemokine 3-like [K05408]
* TICAM2 (105082043): TRIF-related adaptor molecule [K05409]
* TBK1 (105081359): serine/threonine-protein kinase TBK1 isoform X1 [K05410; EC 2.7.11.10]
* IRF3 (105062642): interferon regulatory factor 3 [K05411]
* CD80 (105081591): T-lymphocyte activation antigen CD80 isoform X1 [K05412]
* CD86 (105081617): T-lymphocyte activation antigen CD86 isoform X1 [K05413]
* 105061875: interferon alpha [K05414]
* 105061876: interferon alpha [K05414]
* 105061880: interferon alpha [K05414]
* 105061913: interferon alpha [K05414]
* 105082393: interferon alpha [K05414]
* IFNB1 (105061881): interferon beta [K05415]
* CXCL9 (105080364): C-X-C motif chemokine 9 [K05416]
* IL12B (105065241): interleukin-12 subunit beta [K05425]
* TICAM1 (105078232): TIR domain-containing adapter molecule 1 [K05842]
* SPP1 (105077707): osteopontin [K06250]
* IKBKB (105071245): inhibitor of nuclear factor kappa-B kinase subunit beta [K07209; EC 2.7.11.10]
* IKBKG (105076053): NF-kappa-B essential modulator [K07210]
* IKBKG (105076396): inhibitor of nuclear factor kappa-B kinase subunit gamma [K07210]
* IKBKE (105075432): inhibitor of nuclear factor kappa-B kinase subunit epsilon [K07211; EC 2.7.11.10]
* IRF5 (105063094): interferon regulatory factor 5 [K09446]
* IRF7 (105069905): interferon regulatory factor 7 [K09447]
* CXCL8 (105080383): interleukin-8 [K10030]
* TLR2 (105079727): toll-like receptor 2 isoform X1 [K10159]
* TLR4 (105070721): LOW QUALITY PROTEIN: toll-like receptor 4 [K10160]
* TLR9 (105080186): toll-like receptor 9 [K10161]
* TLR5 (105083953): toll-like receptor 5 [K10168]
* TLR6 (105074960): toll-like receptor 6 [K10169]
* TLR8 (105077754): toll-like receptor 8 [K10170]
* JAK1 (105064618): tyrosine-protein kinase JAK1 isoform X1 [K11217; EC 2.7.10.2]
* TYK2 (105068381): non-receptor tyrosine-protein kinase TYK2 [K11219; EC 2.7.10.2]
* STAT1 (105063982): signal transducer and activator of transcription 1-alpha/beta isoform X1 [K11220]
* STAT2 (105075886): signal transducer and activator of transcription 2 [K11221]
* CCL5 (105064286): C-C motif chemokine 5 [K12499]
* CXCL10 (105080363): C-X-C motif chemokine 10 [K12671]
* CXCL11 (105080362): C-X-C motif chemokine 11 [K12672]
* 105064293: C-C motif chemokine 4 [K12964]
